Pathway: Galactose metabolism - Methylobacter arcticus
KEGG pathway maac00052
Organism: Methylobacter arcticus (Prokaryotes > Bacteria > other Gammaproteobacteria > Methylobacter)
Projected from a reference pathway through KEGG orthologs, so not all of it need apply to this organism.
Only part of this genome's gene assignments is listed here.
Class: Metabolism > Carbohydrate metabolism

[Reactions]
UDP-alpha-D-galactose <=> UDP-glucose. UDP-glucose <=> UDP-alpha-D-galactose (R00291, EC 5.1.3.2). Catalysed by UDP-glucose 4-epimerase: galE (ABXJ76_13705).
